A KEGG organism pathway
Organism: Salvia miltiorrhiza (redroot sage) (Eukaryotes > Plants > Eudicots > Mint family)
Genes are placed on KEGG's reference pathway by orthology. The organism may not use every step.
Only part of this genome's gene assignments is listed here.

Interactions and regulation (reference wiring, genes placed by orthology)
  131014567 [MAP2K1] phosphorylates 131000712 [ERK].
  131000712 [ERK] indirectly induces expression of 130995317 [ATP2A].
  131005754 [RAB5A] group (131005754 [RAB5A], 131023737 [RAB5A], 131026317 [RAB5A], 131026318 [RAB5A]) binds 131026284 [VPS3] group (131026284 [VPS3], 130997300 [VPS8], 131009552 [VPS11], 131011168 [VPS18], 131014819 [VPS33A]).
  S-Adenosyl-L-methionine activates 130996917 [DNMT3]/131008910 [DNMT3].
  130996917 [DNMT3]/131008910 [DNMT3] indirectly inhibits 131003969 [DUSP2S]/131009427 [DUSP2S].
  131003969 [DUSP2S]/131009427 [DUSP2S] inhibits 131000712 [ERK].
  130989838 [PQLC2]/131002857 [PQLC2]/131004137 [PQLC2] changes state to L-Arginine.
  131009552 [VPS11] group (131009552 [VPS11], 131011168 [VPS18], 131014819 [VPS33A], 130985741 [VPS39], 131000128 [VPS41]) binds 130988341 [RAB7A] group (130988341 [RAB7A], 130994852 [RAB7A], 131000946 [RAB7A], 131005430 [RAB7A], 131021701 [RAB7A]).

Genes
  130985606: cytochrome b-c1 complex subunit Rieske-4, mitochondrial-like [K00411; EC 7.1.1.8]
  131022031: arginase [K01476; EC 3.5.3.1]
  131014567: mitogen-activated protein kinase kinase 1 [K04368; EC 2.7.12.2]
  131000712: mitogen-activated protein kinase 1/3 [K04371; EC 2.7.11.24]
  130985441: rac-like GTP-binding protein RAC13 [K04392]
  130985664: rac-like GTP-binding protein ARAC7 [K04392]
  130989311: rac-like GTP-binding protein ARAC3 [K04392]
  130992173: rac-like GTP-binding protein ARAC8 [K04392]
  131001056: rac-like GTP-binding protein 5 [K04392]
  131001683: rac-like GTP-binding protein RHO1 [K04392]
  131003285: rac-like GTP-binding protein ARAC7 [K04392]
  131011110: rac-like GTP-binding protein 5 [K04392]
  131013475: rac-like GTP-binding protein RAC13 [K04392]
  131016777: rac-like GTP-binding protein 5 [K04392]
  131017235: LOW QUALITY PROTEIN: rac-like GTP-binding protein ARAC7 [K04392]
  131017595: rac-like GTP-binding protein ARAC7 [K04392]
  131019959: rac-like GTP-binding protein ARAC7 isoform X1 [K04392]
  131020104: rac-like GTP-binding protein RHO1 [K04392]
  131023820: rac-like GTP-binding protein RHO1 [K04392]
  131003969: protein-tyrosine-phosphatase IBR5-like [K04459; EC 3.1.3.16, 3.1.3.48]
  131009427: protein-tyrosine-phosphatase IBR5-like [K04459; EC 3.1.3.16, 3.1.3.48]
  130985590: sphingosine kinase [K04718; EC 2.7.1.91]
  130995317: P-type Ca2+ transporter type 2A [K05853; EC 7.2.2.10]
  131005754: ras-related protein RABF1 isoform X1 [K07887, K07889]
  131023737: LOW QUALITY PROTEIN: ras-related protein RHN1-like [K07887, K07889]
  131026317: ras-related protein RABF2b-like [K07887]
  131026318: ras-related protein RABF2b [K07887]
  130988341: ras-related protein Rab7 [K07897; EC 3.6.5.2]
  130994852: ras-related protein Rab7 [K07897; EC 3.6.5.2]
  131000946: ras-related protein Rab7 [K07897; EC 3.6.5.2]
  131005430: ras-related protein Rab7-like [K07897; EC 3.6.5.2]
  131021701: ras-related protein Rab7-like isoform X1 [K07897; EC 3.6.5.2]
  130999869: calreticulin-3 [K08057]
  131008957: calreticulin-like [K08057]
  130996917: PWWP domain-containing protein 1-like isoform X1 [K17398; EC 2.1.1.37]
  131008910: PWWP domain-containing protein 1-like [K17398; EC 2.1.1.37]
  131026284: vacuolar sorting protein 3 [K20177]
  130997300: uncharacterized protein LOC130997300 [K20178]
  131009552: LOW QUALITY PROTEIN: vacuolar protein-sorting-associated protein 11 homolog [K20179]
  131011168: vacuolar sorting protein 18 [K20181]
  131014819: vacuolar protein-sorting-associated protein 33 homolog [K20182]
  130985741: vacuolar sorting protein 39 [K20183]
  131000128: vacuolar protein sorting-associated protein 41 homolog [K20184]
  130989838: probable vacuolar amino acid transporter YPQ3 isoform X1 [K23678]
  131002857: seven transmembrane protein 1-like [K23678]
  131004137: seven transmembrane protein 1-like [K23678]
  131026520: ALA-interacting subunit 1-like [K26935]

Name of this pathway: Efferocytosis - Salvia miltiorrhiza (redroot sage)
KEGG pathway smil04148
Class: Cellular Processes > Transport and catabolism
